D-alanine biosynthesis in Micromonospora inositola

Class: Amino-acid biosynthesis. Proteins placed by automatic annotation (unreviewed entries).

Sub-pathway: D-alanine from L-alanine
Step 1 of 1: alanine racemase (EC 5.1.1.1). Genes: GA0070613_2666 (A0A1C5IEX8), GA0070613_4063 (A0A1C5J5J4)
  L-alanine = D-alanine [RHEA:20249]
